MapMan bin: Solute transport > channels
Species: Digitaria exilis
Database: MapMan bin assignment (PLAZA 5.0)
Identifier: 24.3
Parent bin: Solute transport
Child terms with annotated genes: Solute transport > channels > MIP family (68); Solute transport > channels > anion channel (SLAC) (15); Solute transport > channels > anion channel (QUAC/ALMT) (21); Solute transport > channels > copper cation channel (COPT) (6); Solute transport > channels > magnesium cation transporter (MMgT) (2); Solute transport > channels > calcium-dependent anion channel (Ca-ClC) (1); Solute transport > channels > MCU calcium uniporter complex (16); Solute transport > channels > fluoride anion export channel (FEX) (3); Solute transport > channels > mechanosensitive ion channel (Piezo) (2); Solute transport > channels > VIC superfamily (59); Solute transport > channels > CorA family (28); Solute transport > channels > AMT family (19); Solute transport > channels > mechanosensitive ion channel (MSL) (16); Solute transport > channels > mechanosensitive cation channel (MCA) (2); Solute transport > channels > calcium-permeable channel (OSCA) (12); Solute transport > channels > chloride anion channel (VCCN) (2); Solute transport > channels > ligand-gated cation channel (GLR) (26)

Solute transport > channels > MIP family (68):
Dexi1A01G0010230, Dexi1A01G0021010, Dexi1A01G0022790, Dexi1A01G0029290, Dexi1A01G0031940, Dexi1B01G0009670, Dexi1B01G0019610, Dexi1B01G0021210, Dexi1B01G0021640, Dexi1B01G0026170, Dexi1B01G0030950, Dexi2A01G0011270, Dexi2A01G0011280, Dexi2A01G0024590, Dexi2B01G0010620, Dexi2B01G0010630, Dexi2B01G0023300, Dexi3A01G0007040, Dexi3A01G0007770, Dexi3A01G0024430, Dexi3B01G0007000, Dexi3B01G0007750, Dexi3B01G0025100, Dexi4A01G0008390, Dexi4A01G0009090,
Dexi4A01G0013820, Dexi4B01G0008750, Dexi4B01G0008760, Dexi4B01G0009450, Dexi4B01G0013860, Dexi5A01G0000710, Dexi5A01G0000720, Dexi5A01G0002690, Dexi5B01G0000690, Dexi5B01G0000700, Dexi5B01G0002740, Dexi6A01G0003720, Dexi6A01G0003730, Dexi6A01G0003860, Dexi6A01G0003880, Dexi6A01G0003890, Dexi6A01G0005640, Dexi6B01G0003500, Dexi6B01G0003510, Dexi6B01G0003630, Dexi6B01G0003640, Dexi6B01G0003650, Dexi6B01G0005260, Dexi7A01G0012900, Dexi7A01G0014630,
Dexi7A01G0015330, Dexi7B01G0013690, Dexi7B01G0015510, Dexi7B01G0015520, Dexi7B01G0016080, Dexi8A01G0008080, Dexi8B01G0006990, Dexi9A01G0018410, Dexi9A01G0019600, Dexi9A01G0020350, Dexi9A01G0037380, Dexi9A01G0047160, Dexi9B01G0017900, Dexi9B01G0019890, Dexi9B01G0036170, Dexi9B01G0046560, DexiUA01G0022380, DexiUA01G0027030

Solute transport > channels > anion channel (SLAC) (15):
- Dexi3A01G0007310
- Dexi5B01G0000050
- Dexi5A01G0000060
- Dexi3A01G0028390
- Dexi3B01G0029310
- Dexi5A01G0001400
- Dexi7B01G0016880
- Dexi7A01G0016250
- Dexi5B01G0020840
- Dexi5B01G0001050
- Dexi3B01G0015480
- Dexi3B01G0007250
- Dexi3B01G0015490
- Dexi3A01G0015240
- Dexi5A01G0020750

Solute transport > channels > anion channel (QUAC/ALMT) (21):
Dexi1A01G0023110, Dexi1A01G0026360, Dexi1B01G0022090, Dexi1B01G0025180, Dexi4A01G0011010, Dexi4A01G0013980, Dexi4A01G0020060, Dexi4B01G0011290, Dexi4B01G0014010, Dexi4B01G0019570, Dexi5A01G0000970, Dexi6A01G0010430, Dexi7A01G0006160, Dexi7A01G0006180, Dexi7A01G0015800, Dexi7B01G0000470, Dexi7B01G0007060, Dexi7B01G0007080, Dexi7B01G0016500, Dexi8A01G0012830, Dexi8B01G0011540

Solute transport > channels > copper cation channel (COPT) (6):
- Dexi2A01G0018740
- Dexi2B01G0017540
- Dexi5A01G0028300
- Dexi5A01G0028310
- Dexi5B01G0028560
- Dexi5B01G0028570

Solute transport > channels > magnesium cation transporter (MMgT) (2):
Dexi3B01G0034170, Dexi3A01G0032650

Solute transport > channels > calcium-dependent anion channel (Ca-ClC) (1):
Dexi5A01G0024720

Solute transport > channels > MCU calcium uniporter complex (16):
Dexi9B01G0018640, Dexi5A01G0030590, Dexi3B01G0001370, Dexi9A01G0042360, Dexi7A01G0011740, Dexi7B01G0012430, Dexi1B01G0019040, Dexi9B01G0041480, Dexi8A01G0001280, Dexi1A01G0020370, Dexi9A01G0019130, Dexi3B01G0000650, Dexi8A01G0001290, Dexi5B01G0030900, Dexi8B01G0001210, Dexi3A01G0001250

Solute transport > channels > fluoride anion export channel (FEX) (3):
- Dexi2A01G0013840
- Dexi9A01G0028520
- Dexi9B01G0027400

Solute transport > channels > mechanosensitive ion channel (Piezo) (2):
Dexi5A01G0016260, Dexi5B01G0016490

Solute transport > channels > VIC superfamily (59):
- Dexi5A01G0029050
- Dexi4B01G0014300
- Dexi8A01G0009910
- Dexi4A01G0006560
- Dexi4A01G0014310
- Dexi7B01G0021430
- Dexi7B01G0008540
- Dexi8B01G0004340
- Dexi3B01G0023800
- Dexi4A01G0010180
- Dexi8A01G0005180
- Dexi8B01G0008850
- Dexi2B01G0013530
- Dexi5B01G0033830
- Dexi1B01G0019560
- Dexi9A01G0015300
- Dexi9B01G0045690
- DexiUA01G0023240
- Dexi2A01G0025850
- Dexi5B01G0029290
- Dexi9B01G0001370
- Dexi2B01G0004030
- Dexi1B01G0028610
- Dexi9B01G0008120
- Dexi5B01G0025510
- Dexi5A01G0027390
- Dexi6B01G0008040
- Dexi3A01G0023080
- Dexi7A01G0007590
- Dexi5A01G0023260
- Dexi9A01G0001460
- Dexi2A01G0004270
- Dexi1A01G0027830
- DexiUA01G0011800
- Dexi5B01G0024490
- Dexi4B01G0010520
- Dexi1B01G0027700
- Dexi4B01G0004230
- Dexi5B01G0027580
- Dexi9B01G0007660
- Dexi9A01G0008110
- Dexi5A01G0033660
- Dexi7A01G0020720
- DexiUA01G0008380
- Dexi5A01G0024260
- Dexi1A01G0011130
- Dexi3B01G0020170
- DexiUA01G0016670
- Dexi1A01G0011120
- Dexi1A01G0010700
- Dexi5A01G0025270
- Dexi1B01G0010520
- Dexi2B01G0024470
- Dexi9A01G0008540
- Dexi5A01G0021770
- Dexi2A01G0014530
- Dexi9B01G0013210
- Dexi1A01G0029760
- Dexi1A01G0020960

Solute transport > channels > CorA family (28):
- Dexi2A01G0021480
- Dexi4A01G0019170
- Dexi4B01G0018650
- Dexi5A01G0022470
- Dexi5A01G0033600
- Dexi5A01G0035510
- Dexi5A01G0036090
- Dexi5B01G0022700
- Dexi5B01G0036050
- Dexi6A01G0002660
- Dexi6A01G0020020
- Dexi6B01G0002570
- Dexi6B01G0019080
- Dexi7A01G0006600
- Dexi7A01G0011610
- Dexi7B01G0007540
- Dexi7B01G0012330
- Dexi9A01G0009260
- Dexi9A01G0013110
- Dexi9A01G0029890
- Dexi9A01G0047810
- Dexi9B01G0008890
- Dexi9B01G0015340
- Dexi9B01G0028770
- Dexi9B01G0047150
- DexiUA01G0009420
- DexiUA01G0020200
- DexiUA01G0022660

Solute transport > channels > AMT family (19):
Dexi1A01G0016570 Dexi1B01G0015500 Dexi1B01G0019340 Dexi3A01G0021310 Dexi3B01G0021880 Dexi5A01G0031500 Dexi5A01G0033680 Dexi5B01G0031730 Dexi5B01G0031740 Dexi5B01G0033850 Dexi9A01G0001790 Dexi9A01G0008830 Dexi9A01G0032710 Dexi9B01G0001710 Dexi9B01G0001720 Dexi9B01G0008430 Dexi9B01G0031480 DexiUA01G0024100 DexiUA01G0025400

Solute transport > channels > mechanosensitive ion channel (MSL) (16):
Dexi1A01G0022860, Dexi1A01G0023320, Dexi1B01G0021700, Dexi1B01G0022320, Dexi4A01G0007360, Dexi4A01G0017120, Dexi4B01G0007690, Dexi4B01G0016860, Dexi7A01G0015430, Dexi7A01G0016480, Dexi7B01G0016170, Dexi7B01G0017060, Dexi9A01G0031490, Dexi9B01G0030340, DexiUA01G0024740, DexiUA01G0025010

Solute transport > channels > mechanosensitive cation channel (MCA) (2):
Dexi9A01G0046660 Dexi9B01G0045970

Solute transport > channels > calcium-permeable channel (OSCA) (12):
Dexi2B01G0002790, Dexi2A01G0003020, Dexi5A01G0038920, Dexi9B01G0047170, Dexi3B01G0014690, Dexi3A01G0014500, Dexi9A01G0013640, Dexi9A01G0027710, Dexi9A01G0010520, Dexi9B01G0010070, Dexi5B01G0038650, Dexi9B01G0026630

Solute transport > channels > chloride anion channel (VCCN) (2):
Dexi9A01G0049690 Dexi9B01G0049220

Solute transport > channels > ligand-gated cation channel (GLR) (26):
Dexi1A01G0001330, Dexi1A01G0029660, Dexi1B01G0001320, Dexi1B01G0028530, Dexi2A01G0000210, Dexi2A01G0018130, Dexi2A01G0018140, Dexi2A01G0018150, Dexi2A01G0018160, Dexi2A01G0028360, Dexi2B01G0000180, Dexi2B01G0017040, Dexi2B01G0017050, Dexi2B01G0017060, Dexi2B01G0027180, Dexi4A01G0006590, Dexi4A01G0013210, Dexi4A01G0020970, Dexi4A01G0020980, Dexi4B01G0006890, Dexi4B01G0006900, Dexi4B01G0013270, Dexi4B01G0020400, Dexi4B01G0020410, Dexi7A01G0016860,
Dexi7B01G0017320
